EMBL GEMs Dolichospermum circinale AWQC310F: Alanine and Aspartate Metabolism
Organism: Dolichospermum circinale AWQC310F
6 reactions and 8 genes.
The model file names no subsystems; reactions are grouped by the subsystem or pathway that their identifiers have in BiGG, VMH, KEGG or MetaCyc, so a group may be only a fragment of its pathway.

reaction | equation | compartment | EC | gene rule | PMID
Alanine racemase | L-Alanine <=> D-Alanine | cytosol | 5.1.1.1 | WP_028085094.1 | -
Aspartate semialdehyde dehydrogenase  irreversible | 4-Phospho-L-aspartate + H+ + NADPH => L-Aspartate 4-semialdehyde + NADP+ + Phosphate | cytosol | 1.2.1.11 | WP_028084512.1 | -
L-asparaginase | L-Asparagine + H2O => L-Aspartate + Ammonium | cytosol | 3.5.1.38 | WP_028083700.1 | -
Asparagine synthase (glutamine-hydrolysing) | L-Aspartate + ATP + L-Glutamine + H2O => AMP + L-Asparagine + L-Glutamate + H+ + Diphosphate | cytosol | 6.3.5.4 | WP_028082204.1 or WP_035367459.1 | -
Aspartate transaminase | 2-Oxoglutarate + L-Aspartate <=> L-Glutamate + Oxaloacetate | cytosol | 2.6.1.1 | WP_028084825.1 or WP_028084881.1 | -
L-aspartase | L-Aspartate => Fumarate + Ammonium | cytosol | 4.3.1.1 | WP_028084959.1 | -

Genes: WP_028085094.1, WP_028084512.1, WP_028083700.1, WP_028082204.1, WP_035367459.1, WP_028084959.1, WP_028084825.1, WP_028084881.1